Acetyl-CoA biosynthesis in Rothia amarae

Class: Metabolic intermediate biosynthesis. Proteins placed by automatic annotation (unreviewed entries).

Sub-pathway: acetyl-CoA from acetate
Step 1 of 2: acetate kinase (EC 2.7.2.1). Genes: ackA (IDM48_00950, A0A7H2BK64)
  acetate + ATP = acetyl phosphate + ADP [RHEA:11352]
Step 2 of 2: phosphate acetyltransferase (EC 2.3.1.8). Genes: pta (IDM48_00955, A0A7H2BK65)
  acetyl-CoA + phosphate = acetyl phosphate + CoA [RHEA:19521]
